Valine, leucine and isoleucine degradation in Lysobacter enzymogenes C3
Subsystem of EMBL GEMs Lysobacter enzymogenes C3, a genome-scale metabolic model of Lysobacter enzymogenes C3. It holds 4 reactions and 3 genes.
The model file names no subsystems; reactions are grouped by the subsystem or pathway that their identifiers have in BiGG, VMH, KEGG or MetaCyc, so a group may be only a fragment of its pathway.

- H2O + 2-Methylprop-2-enoyl-CoA -> (S)-3-Hydroxyisobutyryl-CoA in the cytosol. 3-hydroxyacyl-CoA dehydratase (3-hydroxyisobutyryl-CoA) (mitochondria) (EC 4.2.1.17), no gene assigned.
- H2O + Trans-2-Methylbut-2-enoyl-CoA <-> (S)-3-Hydroxy-2-methylbutyryl-CoA in the cytosol. 2 Methylprop 2 enoyl CoA  2 Methylbut 2 enoyl CoA (EC 4.2.1.17), encoded by WP_057946136.1.
- NAD+ + (S)-3-Hydroxy-2-methylbutyryl-CoA <-> H+ + NADH + 2-Methyl-3-acetoacetyl-CoA in the cytosol. 3 hydroxyacyl CoA dehydrogenase  2 Methylacetoacetyl CoA (EC 1.1.1.35), encoded by WP_057947904.1.
- CoA + 2-Methyl-3-acetoacetyl-CoA -> Acetyl-CoA + Propanoyl-CoA in the cytosol. 2-Methylacetyl-CoA thiolase (EC 2.3.1.9), encoded by WP_057947905.1.

Genes: WP_057946136.1, WP_057947904.1, WP_057947905.1